Pathway: Glycerophospholipid metabolism - Mannheimia sp. USDA-ARS-USMARC-1261
KEGG pathway mvr00564
Organism: Mannheimia sp. USDA-ARS-USMARC-1261 (Prokaryotes > Bacteria > other Gammaproteobacteria > Mannheimia)
The steps and any description are KEGG's general ones. This genome's genes are matched to them by orthology.
Class: Metabolism > Lipid metabolism

[Phosphatidylethanolamine (PE) biosynthesis, PA => PS => PE (module M00093, complete in this genome)]
1) Phosphatidate => CDP-diacylglycerol. CTP + Phosphatidate <=> Diphosphate + CDP-diacylglycerol (R01799, EC 2.7.7.41). Catalysed by phosphatidate cytidylyltransferase: X781_14220, X781_16960.
2) CDP-diacylglycerol => Phosphatidylserine. CDP-diacylglycerol + L-Serine <=> CMP + Phosphatidylserine (R01800, EC 2.7.8.8). Catalysed by CDP-diacylglycerol---serine O-phosphatidyltransferase: X781_19710.
3) Phosphatidylserine => Phosphatidylethanolamine. Phosphatidylserine <=> Phosphatidylethanolamine + CO2 (R02055, EC 4.1.1.65). Catalysed by phosphatidylserine decarboxylase: X781_3440.

[Further reactions]
- 1,2-Diacyl-sn-glycerol => Phosphatidate. ATP + 1,2-Diacyl-sn-glycerol <=> ADP + Phosphatidate (R02240, EC 2.7.1.107). Catalysed by diacylglycerol kinase (ATP): X781_12800.
- sn-Glycero-3-phosphocholine => sn-Glycerol 3-phosphate + Choline. sn-Glycero-3-phosphocholine + H2O <=> Choline + sn-Glycerol 3-phosphate (R01030, EC 3.1.4.46). Catalysed by glycerophosphoryl diester phosphodiesterase: X781_940.
- sn-Glycerol 3-phosphate <=> Glycerone phosphate. sn-Glycerol 3-phosphate + NAD+ <=> Glycerone phosphate + NADH + H+ (R00842, EC 1.1.1.94). Catalysed by glycerol-3-phosphate dehydrogenase (NAD(P)+): X781_3580.
- 1-Acyl-sn-glycerol 3-phosphate => Phosphatidate. Phosphatidate + CoA <=> 1-Acyl-sn-glycerol 3-phosphate + Acyl-CoA (R02241, EC 2.3.1.51). Catalysed by 1-acyl-sn-glycerol-3-phosphate acyltransferase: X781_21740.
- sn-Glycerol 3-phosphate <=> Glycerone phosphate. sn-Glycerol 3-phosphate + NADP+ <=> Glycerone phosphate + NADPH + H+ (R00844, EC 1.1.1.94). Catalysed by glycerol-3-phosphate dehydrogenase (NAD(P)+): X781_3580.
- sn-Glycerol 3-phosphate <=> Glycerone phosphate. sn-Glycerol 3-phosphate + FAD <=> Glycerone phosphate + FADH2 (R00848, EC 1.1.5.3). Catalysed by glycerol-3-phosphate dehydrogenase: X781_920.
- sn-Glycerol 3-phosphate => 1-Acyl-sn-glycerol 3-phosphate. sn-Glycerol 3-phosphate + Acyl-CoA <=> 1-Acyl-sn-glycerol 3-phosphate + CoA (R00851, EC 2.3.1.15). Catalysed by glycerol-3-phosphate O-acyltransferase: X781_16420.
- sn-Glycerol 3-phosphate => 1-Acyl-sn-glycerol 3-phosphate. Acyl phosphate + sn-Glycerol 3-phosphate <=> 1-Acyl-sn-glycerol 3-phosphate + Orthophosphate (R12241, EC 2.3.1.275). Catalysed by acyl phosphate:glycerol-3-phosphate acyltransferase: X781_7560.
- sn-Glycero-3-phosphoethanolamine => Ethanolamine + sn-Glycerol 3-phosphate. sn-Glycero-3-phosphoethanolamine + H2O <=> Ethanolamine + sn-Glycerol 3-phosphate (R01470, EC 3.1.4.46). Catalysed by glycerophosphoryl diester phosphodiesterase: X781_940.
- CDP-diacylglycerol => Phosphatidylglycerophosphate. CDP-diacylglycerol + sn-Glycerol 3-phosphate <=> CMP + Phosphatidylglycerophosphate (R01801, EC 2.7.8.5). Catalysed by CDP-diacylglycerol---glycerol-3-phosphate 3-phosphatidyltransferase: X781_7790.
- Phosphatidylglycerophosphate => Phosphatidylglycerol. Phosphatidylglycerophosphate + H2O <=> Phosphatidylglycerol + Orthophosphate (R02029, EC 3.1.3.27). Catalysed by phosphatidylglycerophosphatase A: X781_16920; phosphatidylglycerophosphatase B: X781_9200.
- Phosphatidylglycerol => Cardiolipin. 2 Phosphatidylglycerol <=> Cardiolipin + Glycerol (R07390, EC 2.7.8.-). Catalysed by cardiolipin synthase A/B: X781_10880.

[Modules complete in this genome]
- Phosphatidylethanolamine (PE) biosynthesis, PA => PS => PE (M00093)
